# Base excision repair - Brevibacillus choshinensis
KEGG pathway bchs03410
Organism: Brevibacillus choshinensis (Prokaryotes > Bacteria > Bacilli > Brevibacillus)
Derived from the reference map by orthology, which does not show that the pathway is active here.
Only part of this genome's gene assignments is listed here.
Class: Genetic Information Processing > Replication and repair

## Genes
* xth (JNE38_26415): exodeoxyribonuclease III [K01142; EC 3.1.11.2]
* JNE38_09550: deoxyribonuclease IV [K01151; EC 3.1.21.2]
* JNE38_11520: deoxyribonuclease IV [K01151; EC 3.1.21.2]
* JNE38_27575: DNA-3-methyladenine glycosylase I [K01246; EC 3.2.2.20]
* JNE38_04485: DNA-3-methyladenine glycosylase 2 family protein [K01247; EC 3.2.2.21]
* JNE38_07545: DNA-3-methyladenine glycosylase 2 family protein [K01247; EC 3.2.2.21]
* ligA (JNE38_03600): NAD-dependent DNA ligase LigA [K01972; EC 6.5.1.2]
* polA (JNE38_07480): DNA polymerase I [K02335; EC 2.7.7.7]
* mutY (JNE38_04885): A/G-specific adenine glycosylase [K03575; EC 3.2.2.31]
* JNE38_29205: uracil-DNA glycosylase [K03648; EC 3.2.2.27]
* JNE38_11560: mismatch-specific DNA-glycosylase [K03649; EC 3.2.2.28]
* recJ (JNE38_10100): single-stranded-DNA-specific exonuclease RecJ [K07462; EC 3.1.-.-]
* mutM (JNE38_07485): DNA-formamidopyrimidine glycosylase [K10563; EC 3.2.2.23, 4.2.99.18]
* JNE38_29185: Fpg/Nei family DNA glycosylase [K10563; EC 3.2.2.23, 4.2.99.18]
* nth (JNE38_05045): endonuclease III [K10773; EC 3.2.2.-, 4.2.99.18]
* JNE38_27780: uracil-DNA glycosylase [K21929; EC 3.2.2.27]
